Gut microbiome atlas model msp_0569: Drug metabolism - other enzymes
Organism: Anaerotruncus sp. CAG:528 (metagenomic species pangenome msp_0569)
8 reactions.
The model file names no subsystems; reactions are grouped by the subsystem or pathway that their identifiers have in BiGG, VMH, KEGG or MetaCyc, so a group may be only a fragment of its pathway.

- PRPP + 5-FU -> PPi + 5-Fluorouridine monophosphate in the cytosol. 5-fluorouridine monophosphate:diphosphate (EC 2.4.2.10), no gene assigned.
- ATP + Floxuridine -> ADP + 5-Fluorodeoxyuridine monophosphate in the cytosol. ATP:5-fluorodeoxyuridine 5'-phosphotransferase (EC 2.7.1.21), no gene assigned.
- PRPP + Mercaptopurine <-> PPi + 6-Thioinosine 5'-monophosphate in the cytosol. 6-thioinosine 5'-monophosphate:diphosphate (EC 2.4.2.8), no gene assigned.
- H2O + NAD + 6-Thioinosine 5'-monophosphate <-> NADH + H+ + 6-Thioxanthine 5'-monophosphate in the cytosol. 6-thioinosine 5'-monophosphate:NAD+ oxidoreductase (EC 1.1.1.205), no gene assigned.
- PRPP + 6-Methylmercaptopurine -> PPi + 6-Methylthioinosine-5'-monophosphate in the cytosol. 6-methylthiopurine 5'-monophosphate ribonucleotide:diphosphate (EC 2.4.2.8), no gene assigned.
- PRPP + Thioguanine <-> PPi + 6-Thioguanosine monophosphate in the cytosol. 6-thioguanosine monophosphate:diphosphate (EC 2.4.2.8), no gene assigned.
- PPi + AMP + L-Glutamate + H+ + 6-Thioguanosine monophosphate -> H2O + ATP + L-Glutamine + 6-Thioxanthine 5'-monophosphate in the cytosol. 6-thioxanthine 5'-monophosphate:L-glutamine amido-ligase (EC 6.3.5.2), no gene assigned.
- H2O + SN-38G -> Glucuronate + SN-38 in the cytosol. SN38 glucuronide glucuronosohydrolase (EC 3.2.1.31), no gene assigned.